Solute transport > carrier-mediated transport > MFS superfamily > SP family > hexose transporter (SGB/GlcT)
Vaccinium macrocarpon, MapMan bin assignment (PLAZA 5.0)

Identifier: 24.2.2.1.1
Parent bin: Solute transport > carrier-mediated transport > MFS superfamily > SP family

Genes assigned to this bin (5):
vmacro16971, vmacro18071, vmacro09356, vmacro05538, vmacro20723
